Organism: Pan paniscus
Source: Rat Genome Database Pathway Ontology annotations
Evidence codes: ISO sequence orthology

Genes annotated directly (6):
- CYP2C9 (cytochrome P450 family 2 subfamily C member 9): ISO PMID:26655108
- CYP1A1 (cytochrome P450 family 1 subfamily A member 1): ISO PMID:26655108
- CYP3A4 (cytochrome P450 family 3 subfamily A member 4): ISO PMID:26655108
- CYP2C8 (cytochrome P450 family 2 subfamily C member 8): ISO PMID:26655108
- CYP1A2 (cytochrome P450 family 1 subfamily A member 2): ISO PMID:26655108
- CYP2C19 (cytochrome P450 family 2 subfamily C member 19): ISO PMID:26655108

Pathway: warfarin pharmacokinetics pathway
The pathway of processing - absorption, distribution, metabolism or elimination - of warfarin. Warfarin is used as anticoagulant that antagonizes the vitamin K dependent clotting pathway. Genetic variations can result in changes in the availability of the drug.
Identifier: PW:0000730
Parent terms: is a warfarin drug pathway
